Malonyl-CoA biosynthesis in Flavobacterium cerinum

Class: Lipid metabolism. Proteins placed by automatic annotation (unreviewed entries).

Sub-pathway: malonyl-CoA from acetyl-CoA
Step 1 of 1: biotin carboxylase (EC 6.3.4.14). Genes: accC (EPI11_11530, A0A3S3QZJ8)
  N(6)-biotinyl-L-lysyl-[protein] + hydrogencarbonate + ATP = N(6)-carboxybiotinyl-L-lysyl-[protein] + ADP + phosphate + H(+) [RHEA:13501]
Step 1 of 1: acetyl-CoA carboxytransferase (EC 2.1.3.15). Genes: accD (EPI11_01730, A0A3S4T406), accA (EPI11_05195, A0A444HEL5)
  N(6)-carboxybiotinyl-L-lysyl-[protein] + acetyl-CoA = N(6)-biotinyl-L-lysyl-[protein] + malonyl-CoA [RHEA:54728]
